Folate Metabolism in Frischella perrara PEB0191
Subsystem of EMBL GEMs Frischella perrara PEB0191, a genome-scale metabolic model of Frischella perrara PEB0191. It holds 8 reactions and 5 genes.
The model file names no subsystems; reactions are grouped by the subsystem or pathway that their identifiers have in BiGG, VMH, KEGG or MetaCyc, so a group may be only a fragment of its pathway.

reaction | equation | compartment | EC | gene rule | PMID
Formate-tetrahydrofolate ligase | ATP + Formate + 5,6,7,8-Tetrahydrofolate -> 10-Formyltetrahydrofolate + ADP + Phosphate | cytosol | 6.3.4.3 | WP_039103161.1 | -
Methenyltetrahydrofolate cyclohydrolase | H2O + 5,10-Methenyltetrahydrofolate <-> 10-Formyltetrahydrofolate + H+ | cytosol | 3.5.4.9 | WP_039103161.1 or WP_039104097.1 | -
Glycolaldehyde dehydrogenase | Glycolaldehyde + H2O + NAD+ -> Glycolate + 2 H+ + NADH | cytosol | 1.2.1.21 | - | -
Methylenetetrahydrofolate dehydrogenase (NADP) | 5,10-Methylenetetrahydrofolate + NADP+ <-> 5,10-Methenyltetrahydrofolate + NADPH | cytosol | 1.5.1.5 | WP_039103161.1 or WP_039104097.1 | -
Tetrahydrofolate aminomethyltransferase | H2O + 5,10-Methenyltetrahydrofolate -> 5-Formyltetrahydrofolate + H+ | cytosol | 2.1.2.10 | WP_039105020.1 | -
Aminomethyltransferase | 5-Formyltetrahydrofolate + H+ -> H2O + 5,10-Methenyltetrahydrofolate | cytosol | 2.1.2.10 | WP_039104037.1 | -
5,10-methylenetetrahydrofolate reductase (NADH) | 2 H+ + 5,10-Methylenetetrahydrofolate + NADH -> 5-Methyltetrahydrofolate + NAD+ | cytosol | 1.5.1.20 | WP_052236963.1 | -
5,10-methylenetetrahydrofolate reductase (NADH) | H+ + 5,10-Methylenetetrahydrofolate + NADH -> 5-Methyltetrahydrofolate + NAD+ | cytosol | 1.5.1.20 | WP_052236963.1 | -